# Endocytosis - Carassius gibelio (silver crucian carp)
KEGG pathway cgib04144
Organism: Carassius gibelio (silver crucian carp) (Eukaryotes > Animals > Fishes > Cypriniformes)
The steps and any description are KEGG's general ones. This genome's genes are matched to them by orthology.
Class: Cellular Processes > Transport and catabolism

Endocytosis is a mechanism for cells to remove ligands, nutrients, and plasma membrane (PM) proteins, and lipids from the cell surface, bringing them into the cell interior. Transmembrane proteins entering through clathrin-dependent endocytosis (CDE) have sequences in their cytoplasmic domains that bind to the APs (adaptor-related protein complexes) and enable their rapid removal from the PM. In addition to APs and clathrin, there are numerous accessory proteins including dynamin. Depending on the various proteins that enter the endosome membrane, these cargoes are sorted to distinct destinations. Some cargoes, such as nutrient receptors, are recycled back to the PM. Ubiquitylated membrane proteins, such as activated growth-factor receptors, are sorted into intraluminal vesicles and eventually end up in the lysosome lumen via multivesicular endosomes (MVEs). There are distinct mechanisms of clathrin-independent endocytosis (CIE) depending upon the cargo and the cell type.

Interactions and regulation (reference wiring, genes placed by orthology):
- 128030465 [TGFBR2] phosphorylates smad2 group (smad2, smad3a, smad3b, 128021490 [SMAD2], 127934301 [SMAD3], 128016895 [SMAD3]).
- The complex of sh3kbp1/127946165 [SH3KBP1] + sh3gl2b group (sh3gl2b, sh3gl2a, 127935889 [SH3GL], 127947051 [SH3GL], 127963874 [SH3GL], 128011427 [SH3GL], 127946352 [SH3GLB1], 127950415 [SH3GLB1], 128013328 [SH3GLB1]) + cblc group (cblc, 127973172 [CBL], 128029226 [CBL], 127965827 [CBLB], 128021131 [CBLB], 128030669 [CBLC]) binds pdgfra group (pdgfra, fgfr4, igf1ra, 127946419 [EGFR], 127951006 [EGFR], 128013286 [EGFR], 128022357 [EGFR], 127938096 [PDGFRA], 127970340 [FGFR2], 128025896 [FGFR2], 128026358 [FGFR3], 127941418 [FGFR4], 127934765 [IGF1R], 127961315 [IGF1R], 128017328 [IGF1R]).
- The complex of epn3a/epn1a/127951833 [EPN] + eps15l1b binds pdgfra group.
- nedd4a group (cblc, nedd4a, nedd4l, traf6, rnf41, 127973172 [CBL], 128029226 [CBL], 127965827 [CBLB], 128021131 [CBLB], 128030669 [CBLC], 127977641 [NEDD4], 127941599 [NEDD4L], 127956464 [MDM2], 127972941 [MDM2], 128016621 [TRAF6], 127945140 [RNF41], 127944593 [ITCH], 127959831 [ITCH], 128011617 [ITCH], 128016045 [ITCH], 127945977 [SMURF], 127952035 [SMURF], 127953011 [SMURF], 127953198 [SMURF], 127946304 [WWP1], 128013041 [WWP1]) ubiquitinates pdgfra group.
- The complex of grk1b group (grk1b, grk6, 127948898 [GRK1_7], 128027001 [GRK1_7], 127966062 [ADRBK], 128020761 [ADRBK], 128018338 [GRK4_5_6]) + arrb2b phosphorylates cxcr2 group (cxcr2, cxcr1, cxcr4a, cxcr4b, 127950459 [CCR5], 127951392 [CCR5], 127974544 [CCR5], 128022214 [CCR5], 128030950 [CCR5], 127964600 [CXCR2], 127964603 [CXCR2], 128015381 [CXCR4], 128019672 [CXCR4]).
- rhoab group (rhoab, rhoac, rhocb, 127942578 [RHOA], 127945095 [RHOA], 127959167 [RHOA], 127963518 [RHOA], 127963583 [RHOA], 127987551 [RHOA], 128015911 [RHOA], 128018605 [RHOA], 128018866 [RHOA]) binds il2rgb.
- ehd1a group (ehd1a, 127965881 [EHD1], 128021148 [EHD1], 128027515 [EHD1]) binds 128026301 [RAB11FIP1_2_5]/128027506 [RAB11FIP1_2_5].
- 128026301 [RAB11FIP1_2_5]/128027506 [RAB11FIP1_2_5] binds rab11al group (rab11al, rab11bb, rab11ba, 127934307 [RAB11A], 127977283 [RAB11A], 128030363 [RAB11A], 127951024 [RAB11B], 127988097 [RAB11B]).
- chmp7 binds chmp4bb group (chmp4bb, chmp4c, 127959986 [CHMP4A_B], 127963287 [CHMP4A_B], 128015942 [CHMP4A_B]).
- chmp4bb group binds pdcd6ip/127935607 [PDCD6IP].
- chmp1a/127957553 [CHMP1]/128011806 [CHMP1] binds vps4a group (vps4a, vps4b, 127943257 [VPS4], 127951341 [VPS4], 127987050 [VPS4], 128014365 [VPS4]) and chmp2bb group (chmp2bb, chmp2ba, 127969194 [CHMP2A], 128025321 [CHMP2A], 127948732 [CHMP2B], 128015959 [CHMP2B]).
- mvb12ba/mvb12bb binds pdcd6ip/127935607 [PDCD6IP].

Genes:
- 127935035: phosphatidylinositol 4-phosphate 5-kinase type-1 alpha-like isoform X1 [K00889; EC 2.7.1.68]
- 127938287: phosphatidylinositol 4-phosphate 5-kinase type-1 gamma-like isoform X1 [K00889; EC 2.7.1.68]
- pip5k1ca (127943421): phosphatidylinositol 4-phosphate 5-kinase type-1 gamma isoform X1 [K00889; EC 2.7.1.68]
- 127951022: phosphatidylinositol 4-phosphate 5-kinase type-1 gamma-like isoform X1 [K00889; EC 2.7.1.68]
- pip5k1bb (127963699): phosphatidylinositol 4-phosphate 5-kinase type-1 beta isoform X1 [K00889; EC 2.7.1.68]
- pip5k1ba (127966298): phosphatidylinositol-4-phosphate 5-kinase, type I, beta a isoform X1 [K00889; EC 2.7.1.68]
- pip5k1ab (127974455): phosphatidylinositol 4-phosphate 5-kinase type-1 alpha isoform X1 [K00889; EC 2.7.1.68]
- pip5k1aa (127979331): phosphatidylinositol-4-phosphate 5-kinase, type I, alpha, a [K00889; EC 2.7.1.68]
- 127988323: phosphatidylinositol 4-phosphate 5-kinase type-1 gamma-like isoform X1 [K00889; EC 2.7.1.68]
- 128018916: phosphatidylinositol 4-phosphate 5-kinase type-1 beta-like [K00889; EC 2.7.1.68]
- 128021508: phosphatidylinositol 4-phosphate 5-kinase type-1 beta-like [K00889; EC 2.7.1.68]
- 128030846: phosphatidylinositol 4-phosphate 5-kinase type-1 alpha-like isoform X1 [K00889; EC 2.7.1.68]
- 127948898: rhodopsin kinase GRK1-like [K00909; EC 2.7.11.14]
- grk1b (127989220): rhodopsin kinase GRK1b [K00909; EC 2.7.11.14]
- 128027001: rhodopsin kinase grk7a-like [K00909; EC 2.7.11.14]
- 127966062: beta-adrenergic receptor kinase 2-like [K00910; EC 2.7.11.15]
- 128020761: beta-adrenergic receptor kinase 2 [K00910; EC 2.7.11.15]
- 127946368: phospholipase D1-like [K01115; EC 3.1.4.4]
- pld1a (127951370): phospholipase D1a isoform X1 [K01115; EC 3.1.4.4]
- 127958131: phospholipase D2-like [K01115; EC 3.1.4.4]
- 127965556: phospholipase D1-like isoform X1 [K01115; EC 3.1.4.4]
- 128003616: phospholipase D2-like [K01115; EC 3.1.4.4]
- pld1b (128013313): phospholipase D1 [K01115; EC 3.1.4.4]
- 128028999: phospholipase D1-like [K01115; EC 3.1.4.4]
- 127938862: dynamin-2-like [K01528; EC 3.6.5.5]
- dnm1a (127958419): dynamin-1a [K01528; EC 3.6.5.5]
- dnm1b (127958751): dynamin-1 isoform X1 [K01528; EC 3.6.5.5]
- 127983926: dynamin-3-like isoform X1 [K01528; EC 3.6.5.5]
- 127996802: dynamin-1-like [K01528; EC 3.6.5.5]
- 128014941: dynamin-1-like [K01528; EC 3.6.5.5]
- dnm3b (128021996): dynamin-3 [K01528; EC 3.6.5.5]
- hrasa (127946728): HRas proto-oncogene, GTPase a [K02833]
- 127961820: GTPase HRas [K02833]
- 128013758: GTPase HRas-like [K02833]
- 128016609: GTPase HRas-like [K02833]
- traf6 (127961861): TNF receptor-associated factor 6 [K03175; EC 2.3.2.27]
- 128016621: TNF receptor-associated factor 6 isoform X1 [K03175; EC 2.3.2.27]
- 127947330: heat shock 70 kDa protein-like [K03283]
- 127948379: heat shock 70 kDa protein-like [K03283]
- 127948387: heat shock 70 kDa protein [K03283]
- 127952357: heat shock 70 kDa protein-like [K03283]
- 127952381: heat shock 70 kDa protein-like [K03283]
- 127952382: heat shock 70 kDa protein-like [K03283]
- hspa1b (127963744): LOW QUALITY PROTEIN: heat shock 70 kDa protein-like [K03283]
- hspa8 (127966680): heat shock cognate 71 kDa protein [K03283]
- hsc70 (127972703): heat shock cognate 71 kDa protein [K03283]
- 128018651: heat shock 70 kDa protein 1-like [K03283]
- 128021116: heat shock cognate 71 kDa protein-like [K03283]
- 127950459: C-C chemokine receptor type 2-like [K04180]
- 127951392: C-C chemokine receptor type 2-like [K04180]
- 127974544: C-C chemokine receptor type 2-like [K04180]
- 128022214: C-C chemokine receptor type 2-like [K04180]
- 128030950: C-C chemokine receptor type 5-like isoform X1 [K04180]
- cxcr4a (127958994): C-X-C chemokine receptor type 4a [K04189]
- cxcr4b (127965452): C-X-C chemokine receptor type 4b [K04189]
- 128015381: C-X-C chemokine receptor type 4-like [K04189]
- 128019672: C-X-C chemokine receptor type 4-like [K04189]
- 127934521: partitioning defective 3 homolog isoform X1 [K04237]
- pard3aa (127946037): partitioning defective 3 homolog isoform X1 [K04237]
- 127950816: partitioning defective 3 homolog isoform X1 [K04237]
- 128013213: partitioning defective 3 homolog isoform X1 [K04237]
- 127946419: epidermal growth factor receptor-like [K04361; EC 2.7.10.1]
- 127951006: epidermal growth factor receptor-like isoform X1 [K04361; EC 2.7.10.1]
- 128013286: melanoma receptor tyrosine-protein kinase-like [K04361; EC 2.7.10.1]
- 128022357: epidermal growth factor receptor-like isoform X1 [K04361; EC 2.7.10.1]
- 127938096: platelet-derived growth factor receptor alpha [K04363; EC 2.7.10.1]
- pdgfra (127984263): platelet-derived growth factor receptor alpha [K04363; EC 2.7.10.1]
- 128030465: TGF-beta receptor type-2-like [K04388; EC 2.7.11.30]
- 127968242: cell division control protein 42 homolog isoform X1 [K04393]
- cdc42l (127974577): cell division cycle 42, like [K04393]
- cdc42l2 (128011367): cell division cycle 42 like 2 isoform X1 [K04393]
- 128022081: cell division control protein 42 homolog isoform X1 [K04393]
- 128030583: cell division control protein 42 homolog [K04393]
- arrb2b (127962588): arrestin, beta 2b isoform X1 [K04439]
- smad2 (127966259): mothers against decapentaplegic homolog 2 isoform X1 [K04500]
- 128021490: mothers against decapentaplegic homolog 2 isoform X1 [K04500]
- 127942578: transforming protein RhoA-like [K04513]
- 127945095: rho-related GTP-binding protein RhoA-C-like [K04513]
- 127959167: rho-related GTP-binding protein RhoA-D-like [K04513]
- 127963518: rho-related GTP-binding protein RhoA-D-like [K04513]
- 127963583: rho-related GTP-binding protein RhoA-A-like [K04513]
- rhoab (127963868): rho-related GTP-binding protein RhoA-B [K04513]
- 127987551: transforming protein RhoA-like [K04513]
- rhoac (128011445): rho-related GTP-binding protein RhoA-C [K04513]
- 128015911: rho-related GTP-binding protein RhoA-D-like [K04513]
- rhocb (128018604): rho-related GTP-binding protein RhoA-D [K04513]
- 128018605: rho-related GTP-binding protein RhoA-B-like [K04513]
- 128018866: rho-related GTP-binding protein RhoA-A isoform X1 [K04513]
- 127948765: clathrin light chain A-like isoform X1 [K04644]
- 127975427: clathrin light chain A-like isoform X1 [K04644]
- cltcl1 (127963486): clathrin heavy chain 1 isoform X1 [K04646]
- 127966913: clathrin heavy chain 1-like isoform X1 [K04646]
- 127972160: clathrin heavy chain 1 isoform X1 [K04646]
- 128021139: clathrin heavy chain 1-like [K04646]
- cltcb (128029317): clathrin, heavy chain b (Hc) isoform X1 [K04646]
- 127945977: E3 ubiquitin-protein ligase SMURF2-like isoform X1 [K04678; EC 2.3.2.26]
- 127952035: E3 ubiquitin-protein ligase SMURF1-like isoform X1 [K04678; EC 2.3.2.26]
- 127953011: E3 ubiquitin-protein ligase SMURF2 isoform X1 [K04678; EC 2.3.2.26]
- 127953198: E3 ubiquitin-protein ligase SMURF1 isoform X1 [K04678; EC 2.3.2.26]
- 127950481: zinc finger FYVE domain-containing protein 9-like isoform X1 [K04679]
- zfyve16 (127966268): zinc finger FYVE domain-containing protein 16 isoform X1 [K04679]
- 127968573: zinc finger FYVE domain-containing protein 9-like isoform X1 [K04679]
- 128020845: zinc finger FYVE domain-containing protein 16-like isoform X1 [K04679]
- 128026773: zinc finger FYVE domain-containing protein 9-like isoform X1 [K04679]
- 127973172: E3 ubiquitin-protein ligase CBL-like [K04707; EC 2.3.2.27]
- 128029226: E3 ubiquitin-protein ligase CBL-like isoform X1 [K04707; EC 2.3.2.27]
- 127964600: C-X-C chemokine receptor type 1-like [K05050]
- 127964603: C-X-C chemokine receptor type 2-like [K05050]
- cxcr2 (128020086): C-X-C chemokine receptor type 1 [K05050]
- cxcr1 (128020088): C-X-C chemokine receptor type 1 [K05050]
- il2rgb (128026960): interleukin 2 receptor, gamma b [K05070]
- 127934765: insulin-like growth factor 1 receptor isoform X1 [K05087; EC 2.7.10.1]
- 127961315: insulin-like growth factor 1 receptor isoform X1 [K05087; EC 2.7.10.1]
- igf1ra (127977570): insulin-like growth factor 1a receptor isoform X1 [K05087; EC 2.7.10.1]
- 128017328: insulin-like growth factor 1 receptor isoform X1 [K05087; EC 2.7.10.1]
- 127970340: fibroblast growth factor receptor 2 isoform X1 [K05093; EC 2.7.10.1]
- 128025896: fibroblast growth factor receptor 2-like isoform X1 [K05093; EC 2.7.10.1]
- 128026358: fibroblast growth factor receptor 3 [K05094; EC 2.7.10.1]
- 127941418: fibroblast growth factor receptor 4 [K05095; EC 2.7.10.1]
- fgfr4 (127986037): fibroblast growth factor receptor 4 [K05095; EC 2.7.10.1]
- 127944593: E3 ubiquitin-protein ligase Itchy-like [K05632; EC 2.3.2.26]
- 127959831: E3 ubiquitin-protein ligase Itchy-like [K05632; EC 2.3.2.26]
- 128011617: E3 ubiquitin-protein ligase Itchy-like isoform X1 [K05632; EC 2.3.2.26]
- 128016045: E3 ubiquitin-protein ligase Itchy-like [K05632; EC 2.3.2.26]
- 127946304: NEDD4-like E3 ubiquitin-protein ligase WWP1 [K05633; EC 2.3.2.26]
- 128013041: NEDD4-like E3 ubiquitin-protein ligase WWP1 isoform X1 [K05633; EC 2.3.2.26]
- git1 (127972623): ARF GTPase-activating protein GIT1 isoform X1 [K05737]
- 128029153: ARF GTPase-activating protein GIT1-like isoform X1 [K05737]
- 127938957: actin-related protein 2/3 complex subunit 5-A-like [K05754]
- 127941772: actin-related protein 2/3 complex subunit 3-B-like [K05756]
- 127951619: protein kinase C iota type-like [K06069; EC 2.7.11.13]
- 127934281: partitioning defective 6 homolog alpha-like isoform X1 [K06093]
- 127935416: partitioning defective 6 homolog gamma-like [K06093]
- 127944535: partitioning defective 6 homolog beta-like [K06093]
- 127975054: partitioning defective 6 homolog gamma-like [K06093]
- 127977889: partitioning defective 6 homolog alpha-like [K06093]
- 127979550: partitioning defective 6 homolog gamma-like [K06093]
- pard6b (128011895): partitioning defective 6 homolog beta [K06093]
- 128014504: caveolin-1 [K06278]
- 127946164: transferrin receptor protein 1-like [K06503]
- tfr1a (127950930): transferrin receptor 1a [K06503]
- 128013314: transferrin receptor protein 1-like [K06503]
- 128022479: transferrin receptor protein 1-like isoform X1 [K06503]
- 127938055: cation-independent mannose-6-phosphate receptor-like [K06564]
- igf2r (127983818): cation-independent mannose-6-phosphate receptor [K06564]
- 127956464: E3 ubiquitin-protein ligase Mdm2-like [K06643; EC 2.3.2.27]
- 127972941: E3 ubiquitin-protein ligase Mdm2-like isoform X1 [K06643; EC 2.3.2.27]
- 127935748: H-2 class I histocompatibility antigen, Q9 alpha chain-like isoform X1 [K06751]
- 127979736: H-2 class I histocompatibility antigen, Q9 alpha chain-like isoform X1 [K06751]
- 127979737: BOLA class I histocompatibility antigen, alpha chain BL3-7-like [K06751]
- si:dkey-16l2.16 (127950115): ras-related protein Rab-35 [K07876]
- 127953822: ras-related protein Rab-35-like [K07876]
- 127958281: ras-related protein Rab-35-like [K07876]
- rab35b (127963706): ras-related protein Rab-35b [K07876]
- 128014917: ras-related protein Rab-35-like [K07876]
- 128019028: ras-related protein Rab-35 [K07876]
- 127935161: ras-related protein Rab-5A-like [K07887]
- rab5ab (127975156): RAB5A, member RAS oncogene family, b [K07887]
- 127978574: ras-related protein Rab-5A [K07887]
- 128031088: ras-related protein Rab-5A-like [K07887]
- rab5b (127965216): ras-related protein Rab-5B [K07888]
- 128019838: ras-related protein Rab-5B-like [K07888]
- 127948343: ras-related protein Rab-5C-like [K07889]
- rab5c (127952805): ras-related protein Rab-5C [K07889]
- 127959221: ras-related protein Rab-22A-like [K07891]
- 127962858: ras-related protein rab7-like [K07897; EC 3.6.5.2]
- 127966878: ras-related protein rab7-like [K07897; EC 3.6.5.2]
- 127968014: ras-related protein rab7-like [K07897; EC 3.6.5.2]
- si:dkey-13a21.4 (127968025): ras-related protein Rab-7a isoform X1 [K07897; EC 3.6.5.2]
- 127987758: ras-related protein rab7-like [K07897; EC 3.6.5.2]
- 128018266: ras-related protein rab7-like isoform X1 [K07897; EC 3.6.5.2]
- zgc:100918 (128020731): ras-related protein rab7-like [K07897; EC 3.6.5.2]
- 128022436: ras-related protein rab7 [K07897; EC 3.6.5.2]
- 127938089: ras-related protein Rab-8A [K07901]
- 127950864: ras-related protein Rab-8A-like [K07901]
- 127938167: ras-related protein Rab-10 [K07903]
- 127983970: ras-related protein Rab-10-like [K07903]
- 127934307: ras-related protein Rab-11A [K07904]
- rab11al (127974820): RAB11a, member RAS oncogene family, like [K07904]
- 127977283: ras-related protein Rab-11A-like [K07904]
- 128030363: ras-related protein Rab-11A-like [K07904]
- rab11bb (127938327): RAB11B, member RAS oncogene family, b [K07905]
- rab11ba (127943249): RAB11B, member RAS oncogene family, a [K07905]
- 127951024: ras-related protein Rab-11B-like [K07905]
- 127988097: ras-related protein Rab-11B-like isoform X1 [K07905]
- 127945953: ADP-ribosylation factor 1-like [K07937]
- 127951159: ADP-ribosylation factor 1-like [K07937]
- 127951577: ADP-ribosylation factor 1-like [K07937]
- arf2a (127952653): ADP-ribosylation factor 2a [K07937]
- 128013227: ADP-ribosylation factor 1 [K07937]
- 128024970: ADP-ribosylation factor 1-like [K07937]
- 127944158: ADP-ribosylation factor 3-like [K07938]
- 127959669: ADP-ribosylation factor 3 [K07938]
- 128011148: ADP-ribosylation factor 3 [K07938]
- 128015359: ADP-ribosylation factor 3 [K07938]
- 127934272: ADP-ribosylation factor 4-like [K07939]
- 127934273: ADP-ribosylation factor 4-like [K07939]
- 127968320: ADP-ribosylation factor 4-like [K07939]
- 127968321: ADP-ribosylation factor 5-like isoform X1 [K07939]
- 127968322: ADP-ribosylation factor 4-like [K07939]
- 127968325: ADP-ribosylation factor 4 [K07939]
- 127977751: ADP-ribosylation factor 4 [K07939]
- 127977752: ADP-ribosylation factor 4-like [K07939]
- 128022021: ADP-ribosylation factor 4-like [K07939]
- 128022023: ADP-ribosylation factor 4-like [K07939]
- 128022024: ADP-ribosylation factor 4-like [K07939]
- 128022025: ADP-ribosylation factor 4-like [K07939]
- 127933331: ADP-ribosylation factor 6 [K07941]
- arf6a (127938888): ADP-ribosylation factor 6a [K07941]
- arf6b (127976727): ADP-ribosylation factor 6b [K07941]
- 127983966: ADP-ribosylation factor 6-like [K07941]
- grk6 (127985736): G protein-coupled receptor kinase 6 [K08291; EC 2.7.11.16]
- 128018338: G protein-coupled receptor kinase 5-like isoform X1 [K08291; EC 2.7.11.16]
- dnajc6 (127960201): putative tyrosine-protein phosphatase auxilin isoform X1 [K09526]
- 128015617: putative tyrosine-protein phosphatase auxilin isoform X1 [K09526]
- 127959166: F-actin-capping protein subunit alpha-1 [K10364]
- 127963328: F-actin-capping protein subunit alpha-1-like [K10364]
- 128015907: F-actin-capping protein subunit alpha-1-like [K10364]
- 128018600: F-actin-capping protein subunit alpha-1-like [K10364]
- capzb (127943147): F-actin-capping protein subunit beta isoform X1 [K10365]
- 127987600: F-actin-capping protein subunit beta isoform X1 [K10365]
- 127934533: kinesin-1 heavy chain-like isoform X1 [K10396; EC 5.6.1.3]
- 127950995: kinesin-1 heavy chain-like isoform X1 [K10396; EC 5.6.1.3]
- kif5ab (127959106): kinesin heavy chain [K10396; EC 5.6.1.3]
- 127964386: kinesin heavy chain-like isoform X1 [K10396; EC 5.6.1.3]
- kif5c (127964452): kinesin heavy chain [K10396; EC 5.6.1.3]
- 127969228: kinesin-1 heavy chain-like isoform X1 [K10396; EC 5.6.1.3]
- 128019402: kinesin heavy chain-like isoform X1 [K10396; EC 5.6.1.3]
- 128025483: kinesin-1 heavy chain [K10396; EC 5.6.1.3]
- nedd4a (127934360): E3 ubiquitin-protein ligase NEDD4a isoform X1 [K10591; EC 2.3.2.26]
- 127977641: E3 ubiquitin-protein ligase NEDD4-like isoform X1 [K10591; EC 2.3.2.26]
- 127935889: endophilin-A2-like isoform X1 [K11247]
- sh3gl2b (127944270): SH3 domain containing GRB2 like 2b, endophilin A1 [K11247]
- 127947051: endophilin-A3-like [K11247]
- sh3gl2a (127948850): SH3 domain containing GRB2 like 2a, endophilin A1 [K11247]
- 127963874: endophilin-A2-like isoform X1 [K11247]
- 128011427: endophilin-A1-like [K11247]
- 127946352: endophilin-B1-like isoform X1 [K11248]
- 127950415: endophilin-B1-like isoform X1 [K11248]
- 128013328: endophilin-B1-like isoform X1 [K11248]
- 127949726: AP-2 complex subunit alpha-2-like isoform X1 [K11824]
- ap2a1 (127952370): AP-2 complex subunit alpha-2 isoform X1 [K11824]
- 127957774: AP-2 complex subunit beta-1 [K11825]
- 127934399: AP-2 complex subunit mu-B-like [K11826]
- 128028786: AP-2 complex subunit sigma [K11827]
- 127934141: ubiquitin carboxyl-terminal hydrolase 8-like isoform X1 [K11839; EC 3.4.19.12]
- 127977181: ubiquitin carboxyl-terminal hydrolase 8-like [K11839; EC 3.4.19.12]
- 127966242: STAM-binding protein-like A [K11866; EC 3.4.19.12]
- 128018307: STAM-binding protein-like A [K11866; EC 3.4.19.12]
- 127945140: E3 ubiquitin-protein ligase NRDP1-like [K11981; EC 2.3.2.27]
- rnf41 (128011863): E3 ubiquitin-protein ligase NRDP1 [K11981; EC 2.3.2.27]
- 127946725: tumor susceptibility gene 101 protein-like [K12183]
- 127961819: tumor susceptibility gene 101 protein-like [K12183]
- 128014115: tumor susceptibility gene 101 protein-like [K12183]
- 128016608: tumor susceptibility gene 101 protein-like isoform X1 [K12183]
- 127935892: vacuolar protein sorting-associated protein 28 homolog [K12184]
- vps28 (127978981): vacuolar protein sorting-associated protein 28 homolog [K12184]
- vps37a (127948768): vacuolar protein sorting-associated protein 37A [K12185]
- vps37c (127948799): vacuolar protein sorting-associated protein 37C [K12185]
- 127958021: vacuolar protein sorting-associated protein 37B-like [K12185]
- vps37d (127958647): vacuolar protein sorting-associated protein 37D [K12185]
- 127966816: vacuolar protein sorting-associated protein 37B-like [K12185]
- 127969003: vacuolar protein sorting-associated protein 37A-like [K12185]
- 127995333: vacuolar protein sorting-associated protein 37D-like [K12185]
- 128009627: vacuolar protein sorting-associated protein 37B-like [K12185]
- 128016995: vacuolar protein sorting-associated protein 37C-like [K12185]
- 128020777: vacuolar protein sorting-associated protein 37B-like [K12185]
- mvb12ba (127958574): multivesicular body subunit 12Ba isoform X1 [K12186]
- mvb12bb (127964168): multivesicular body subunit 12Bb [K12186]
- 127969158: vacuolar-sorting protein SNF8 [K12188]
- 128025215: vacuolar-sorting protein SNF8-like [K12188]
- vps25 (128025077): vacuolar protein-sorting-associated protein 25 [K12189]
- vps36 (127966626): vacuolar protein-sorting-associated protein 36 isoform X1 [K12190]
- 128021209: vacuolar protein-sorting-associated protein 36 [K12190]
- 127969194: charged multivesicular body protein 2a [K12191]
- 128025321: charged multivesicular body protein 2a-like [K12191]
- 127948732: charged multivesicular body protein 2b [K12192]
- chmp2bb (127949348): charged multivesicular body protein 2b [K12192]
- chmp2ba (127965040): charged multivesicular body protein 2Ba [K12192]
- 128015959: charged multivesicular body protein 2b-like [K12192]
- 127933564: charged multivesicular body protein 3-like [K12193]
- chmp3 (127976293): charged multivesicular body protein 3 [K12193]
- 127959986: charged multivesicular body protein 4b [K12194]
- 127963287: charged multivesicular body protein 4c-like [K12194]
- 128015942: charged multivesicular body protein 4b-like [K12194]
- chmp4bb (128018327): charged multivesicular body protein 4c [K12194]
- chmp6a (127943089): charged multivesicular body protein 6 [K12195]
- chmp6b (127968932): charged multivesicular body protein 6 [K12195]
- 127943257: vacuolar protein sorting-associated protein 4B-like [K12196]
- vps4a (127946766): vacuolar protein sorting-associated protein 4A [K12196]
- 127951341: vacuolar protein sorting-associated protein 4B-like isoform X1 [K12196]
- 127987050: vacuolar protein sorting-associated protein 4B-like isoform X1 [K12196]
- 128014365: vacuolar protein sorting-associated protein 4A [K12196]
- vps4b (128025195): vacuolar protein sorting-associated protein 4B isoform X1 [K12196]
- chmp1a (127947411): charged multivesicular body protein 1a [K12197]
- 127957553: charged multivesicular body protein 1b-like [K12197]
- 128011806: charged multivesicular body protein 1b [K12197]
- 127935607: programmed cell death 6-interacting protein-like isoform X1 [K12200]
- pdcd6ip (127979169): programmed cell death 6-interacting protein isoform X1 [K12200]
- 127946165: SH3 domain-containing kinase-binding protein 1-like isoform X1 [K12470]
- sh3kbp1 (128012897): SH3 domain-containing kinase-binding protein 1 isoform X1 [K12470]
- 127951833: epsin-2-like isoform X1 [K12471]
- epn3a (127953882): epsin-3 isoform X1 [K12471]
- epn1a (127975232): epsin-1 isoform X1 [K12471]
- eps15l1b (127938144): epidermal growth factor receptor substrate 15-like 1 isoform X1 [K12472]
- 127957971: disabled homolog 2 [K12475]
- dab2 (127958106): disabled homolog 2 [K12475]
- si:ch211-204c21.1 (128000137): disabled homolog 2 [K12475]
- 128006812: disabled homolog 2 [K12475]
- ehd4 (127976392): EH domain-containing protein 4 [K12477]
- 128031639: EH domain-containing protein 4-like [K12477]
- 127934717: early endosome antigen 1-like [K12478]
- vps45 (127978557): vacuolar protein sorting-associated protein 45 [K12479]
- rufy2 (127970252): RUN and FYVE domain-containing protein 2 isoform X1 [K12482]
- 127965881: EH domain-containing protein 1-like [K12483]
- ehd1a (127971656): EH domain-containing protein 1a [K12483]
- 128021148: EH domain-containing protein 1-like [K12483]
- 128027515: EH domain-containing protein 1-like [K12483]
- 128026301: rab11 family-interacting protein 2-like isoform X1 [K12484]
- 128027506: uncharacterized protein LOC128027506 isoform X1 [K12484]
- 127979371: stromal membrane-associated protein 2-like isoform X1 [K12486]
- 127957355: ARF GTPase-activating protein GIT2-like isoform X1 [K12487]
- 128020945: ARF GTPase-activating protein GIT2-like isoform X1 [K12487]
- 127933265: arf-GAP with SH3 domain, ANK repeat and PH domain-containing protein 2-like isoform X1 [K12488]
- 127946139: arf-GAP with SH3 domain, ANK repeat and PH domain-containing protein 1-like isoform X1 [K12488]
- asap3 (127976377): arf-GAP with SH3 domain, ANK repeat and PH domain-containing protein 3 isoform X1 [K12488]
- 128022275: arf-GAP with SH3 domain, ANK repeat and PH domain-containing protein 2-like isoform X1 [K12488]
- 127943148: arf-GAP with coiled-coil, ANK repeat and PH domain-containing protein 2-like isoform X1 [K12489]
- 127944990: arf-GAP with coiled-coil, ANK repeat and PH domain-containing protein 3-like isoform X1 [K12489]
- 127961617: arf-GAP with coiled-coil, ANK repeat and PH domain-containing protein 1-like [K12489]
- 127967762: arf-GAP with coiled-coil, ANK repeat and PH domain-containing protein 3-like [K12489]
- zgc:162872 (127972848): BAR_ACAPs and ArfGap_ACAP domain-containing protein isoform X1 [K12489]
- 127988456: arf-GAP with coiled-coil, ANK repeat and PH domain-containing protein 2-like isoform X1 [K12489]
- 128011773: arf-GAP with coiled-coil, ANK repeat and PH domain-containing protein 3-like isoform X1 [K12489]
- 128017226: arf-GAP with coiled-coil, ANK repeat and PH domain-containing protein 1-like [K12489]
- acap3b (128022591): arf-GAP with coiled-coil, ANK repeat and PH domain-containing protein 3b isoform X1 [K12489]
- agap3 (127946369): arf-GAP with GTPase, ANK repeat and PH domain-containing protein 3 isoform X1 [K12491]
- arfgap1 (127968259): ADP-ribosylation factor GTPase-activating protein 1 [K12492]
- 127934154: ADP-ribosylation factor GTPase-activating protein 2-like isoform X1 [K12493]
- arfgap3 (127967896): ADP-ribosylation factor GTPase-activating protein 3 [K12493]
- psd3l (127965971): PH and SEC7 domain-containing protein 3 isoform X1 [K12494]
- iqsec1b (127968172): IQ motif and SEC7 domain-containing protein 1 isoform X1 [K12495]
- 127951706: amphiphysin-like isoform X1 [K12562]
- 128019617: myc box-dependent-interacting protein 1-like isoform X1 [K12562]
- 127941599: E3 ubiquitin-protein ligase NEDD4-like isoform X1 [K13305; EC 2.3.2.26]
- nedd4l (127985747): E3 ubiquitin-protein ligase NEDD4-like isoform X1 [K13305; EC 2.3.2.26]
- 127941962: riboflavin-binding protein-like [K13649]
- 127952607: riboflavin-binding protein-like [K13649]
- folr (127972303): folate receptor [K13649]
- pip5kl1 (127957377): phosphatidylinositol 4-phosphate 5-kinase-like protein 1 isoform X1 [K13712; EC 2.7.1.68]
- 128007384: phosphatidylinositol 4-phosphate 5-kinase-like protein 1 [K13712; EC 2.7.1.68]
- chmp7 (127962840): charged multivesicular body protein 7 isoform X1 [K15053]
- actr2a (127949019): actin-related protein 2-A [K17260]
- actr2b (127970180): actin-related protein 2-B [K17260]
- zgc:101810 (128017424): actin-related protein 2-B [K17260]
- 128020822: actin-related protein 2-A [K17260]
- 128026510: actin-related protein 2-B-like [K17260]
- 128020030: sorting nexin-4-like [K17919]
- 128029099: arf-GAP with Rho-GAP domain, ANK repeat and PH domain-containing protein 1-like isoform X1 [K18439]
- 127961794: arf-GAP with Rho-GAP domain, ANK repeat and PH domain-containing protein 2-like [K18440]
- 127944370: cytohesin-1-like isoform X1 [K18441]
- 127948917: cytohesin-3-like [K18441]
- 127951753: cytohesin-2-like [K18441]
- cyth3a (127969379): cytohesin-3 [K18441]
- 128025120: cytohesin-3-like [K18441]
- arfgef1 (128013186): brefeldin A-inhibited guanine nucleotide-exchange protein 1 isoform X1 [K18442]
- 127934570: WASH complex subunit 1-like [K18461]
- wash1 (127977248): WASH complex subunit 1 [K18461]
- 127970033: WASH complex subunit 2-like isoform X1 [K18462]
- washc5 (128030395): WASH complex subunit 5 [K18464]
- washc4 (128014113): WASH complex subunit 4 [K18465]
- 127933865: actin-related protein 3-like [K18584]
- 127964996: actin-related protein 3-like [K18584]
- actr3b (128013687): actin-related protein 3B [K18584]
- 128020040: actin-related protein 3 [K18584]
- 128021572: actin-related protein 3-like [K18584]
- 127962157: maspardin [K19367]
- 128017354: maspardin-like [K19367]
- zfyve27 (128019758): protrudin [K19368]
- 127934929: WAS/WASL-interacting protein family member 3-like [K19475]
- 127959401: WAS/WASL-interacting protein family member 1-like isoform X1 [K19475]
- 127965415: WAS/WASL-interacting protein family member 1-like isoform X1 [K19475]
- wipf2a (127968041): WAS/WASL-interacting protein family member 2 [K19475]
- 127980293: WAS/WASL-interacting protein family member 2-like [K19475]
- 128016193: WAS/WASL-interacting protein family member 1-like [K19475]
- 127965827: E3 ubiquitin-protein ligase CBL-B-like [K22517; EC 2.3.2.27]
- 128021131: E3 ubiquitin-protein ligase CBL-B-like isoform X1 [K22517; EC 2.3.2.27]
- cblc (127975543): E3 ubiquitin-protein ligase CBL-C [K22518; EC 2.3.2.27]
- 128030669: E3 ubiquitin-protein ligase CBL-like isoform X1 [K22518; EC 2.3.2.27]
- dnm2b (127949416): dynamin-2 isoform X1 [K23484; EC 3.6.5.5]
- 127934301: mothers against decapentaplegic homolog 3-like isoform X1 [K23605]
- smad3a (127961960): mothers against decapentaplegic homolog 3a [K23605]
- smad3b (127977271): mothers against decapentaplegic homolog 3b [K23605]
- 128016895: mothers against decapentaplegic homolog 3-like isoform X1 [K23605]
- chmp4c (128013605): charged multivesicular body protein 4c [K24782]
